Gut microbiome atlas model msp_0454: Tyrosine metabolism
Organism: unclassified Clostridium (metagenomic species pangenome msp_0454)
9 reactions.
The model file names no subsystems; reactions are grouped by the subsystem or pathway that their identifiers have in BiGG, VMH, KEGG or MetaCyc, so a group may be only a fragment of its pathway.

1. rxn01203, EC 4.1.2.-
   2,4-Dihydroxyhept-2-enedioate -> Pyruvate + 4-Oxobutanoate  (cytosol)

2. S-Adenosyl-L-methionine:catechol O-methyltransferase, EC 2.1.1.6
   S-Adenosyl-L-methionine + Arterenol -> S-Adenosyl-homocysteine + H+ + L-Normetanephrine  (cytosol)

3. S-Adenosyl-L-methionine:catechol O-methyltransferase, EC 2.1.1.6
   S-Adenosyl-L-methionine + Homoprotocatechuate <-> S-Adenosyl-homocysteine + H+ + Homovanillate  (cytosol)

4. S-Adenosyl-L-methionine:catechol O-methyltransferase, EC 2.1.1.6
   S-Adenosyl-L-methionine + Dihydroxymandelic acid <-> S-Adenosyl-homocysteine + H+ + Vanillylmandelic acid  (cytosol)

5. S-Adenosyl-L-methionine:catechol O-methyltransferase, EC 2.1.1.6
   S-Adenosyl-L-methionine + L-Adrenaline -> S-Adenosyl-homocysteine + H+ + L-Metanephrine  (cytosol)

6. 3-(4-Hydroxyphenyl)pyruvate keto-enol-isomerase, EC 5.3.2.1
   4-Hydroxy-enol-phenylpyruvate -> p-hydroxyphenylpyruvate  (cytosol)

7. S-Adenosyl-L-methionine:catechol O-methyltransferase, EC 2.1.1.6
   S-Adenosyl-L-methionine + Dopamine -> S-Adenosyl-homocysteine + H+ + 3-Methoxytyramine  (cytosol)

8. 3,4-Dihydroxyphenylethyleneglycol:NAD+ oxidoreductase, EC 1.1.1.1
   NADH + H+ + 3,4-Dihydroxymandelaldehyde -> NAD + 3,4-Dihydroxyphenylethyleneglycol  (cytosol)

9. S-Adenosyl-L-methionine:catechol O-methyltransferase, EC 2.1.1.6
   S-Adenosyl-L-methionine + 3,4-Dihydroxyphenylethyleneglycol -> S-Adenosyl-homocysteine + H+ + 3-Methoxy-4-hydroxyphenylethyleneglycol  (cytosol)